D-gluconate degradation in Moesziomyces antarcticus

Class: Carbohydrate acid metabolism. Proteins placed by automatic annotation (unreviewed entries).

Member: gluconokinase (EC 2.7.1.12). Genes: PAN0_072d6593 (A0A081CNV1)
  D-gluconate + ATP = 6-phospho-D-gluconate + ADP + H(+) [RHEA:19433]
Other members. Genes: PSANT_04757 (A0A5C3FSB9)
